L-valine degradation in Xenopus tropicalis

Class: Amino-acid degradation. Proteins placed by automatic annotation (unreviewed entries).

Member: 3-hydroxyisobutyrate dehydrogenase (EC 1.1.1.31). Genes: hibadh (Q5BKJ0)
  3-hydroxy-2-methylpropanoate + NAD(+) = 2-methyl-3-oxopropanoate + NADH + H(+) [RHEA:17681]
Member: 3-hydroxyisobutyryl-CoA hydrolase (EC 3.1.2.4). Genes: hibch (A0A8J1ISF9)
  3-hydroxy-2-methylpropanoyl-CoA + H2O = 3-hydroxy-2-methylpropanoate + CoA + H(+) [RHEA:20888]
Other members. Genes: hibadh (A0A8J0PJR7)
